Organism: Homo sapiens

Components:
SYNE1 (Nesprin-1, UniProt Q8NF91)
IFT57 (Intraflagellar transport protein 57 homolog, UniProt Q9NWB7)

hu.MAP: huMAP3_05082.1
Evidence: machine learning method evidence used in automatic assertion (ECO:0008004)

Complex: Predicted complex IFT57-SYNE1
Complex Portal accession: CPX-25450